Glycine biosynthesis in Croceitalea dokdonensis DOKDO 023

Class: Amino-acid biosynthesis. Proteins placed by automatic annotation (unreviewed entries).

Sub-pathway: glycine from L-serine
Step 1 of 1: glycine hydroxymethyltransferase (EC 2.1.2.1). Genes: glyA (I595_553, A0A0P7B4K0)
  (6R)-5,10-methylene-5,6,7,8-tetrahydrofolate + glycine + H2O = (6S)-5,6,7,8-tetrahydrofolate + L-serine [RHEA:15481]
